Clusters of the STRING functional association network
Organism: Aegilops tauschii
Each line gives the genes, then the name.

A0A452XD66 (RNA_pol_Rpb1_1 domain-containing protein); A0A452XH67 (Uncharacterized protein); A0A452Y1N1 (Uncharacterized protein); A0A452Y4C6 (DNA-directed RNA polymerase subunit); A0A452YHK8 (DNA-directed RNA polymerase subunit beta); A0A452YZP6 (RPOLD domain-containing protein); A0A452ZFM5 (SANT domain-containing protein); A0A452ZT31 (Uncharacterized protein); A0A452ZVE5 (Uncharacterized protein); A0A453AV11 (Uncharacterized protein); A0A453B3M1 (TFIIS-type domain-containing protein); A0A453BSV3 (Uncharacterized protein); A0A453BSX0 (Uncharacterized protein); A0A453CPI3 (Uncharacterized protein); A0A453CQP7 (RPOL4c domain-containing protein); A0A453DVF3 (Repressor of RNA polymerase III transcription); A0A453E5L2 (Uncharacterized protein); A0A453FDM3 (RNA polymerase III subunit C3); A0A453FR31 (RNA_pol_Rpb5_N domain-containing protein); A0A453FTM1 (Uncharacterized protein); A0A453G6D6 (Uncharacterized protein); A0A453GGS3 (DNA-directed RNA polymerase subunit); A0A453H113 (Uncharacterized protein); A0A453HD50 (Uncharacterized protein); A0A453HLF1 (RNA_pol_L_2 domain-containing protein); A0A453HRL5 (Uncharacterized protein); A0A453I0R0 (Uncharacterized protein); A0A453IKD1 (RPOL4c domain-containing protein); A0A453K2U9 (Uncharacterized protein); A0A453KAB7 (Uncharacterized protein); A0A453KG61 (RPOLD domain-containing protein); A0A453KK97 (RPA43_OB domain-containing protein); A0A453KQ49 (Uncharacterized protein); A0A453KX14 (Uncharacterized protein); A0A453LPU4 (DNA-directed RNA polymerase subunit beta); A0A453LS22 (Uncharacterized protein); A0A453LWF3 (Uncharacterized protein); A0A453MDZ9 (RPOLA_N domain-containing protein); A0A453NJE6 (DNA-directed RNA polymerase subunit beta); A0A453NN74 (RNA_pol_Rpb2_3 domain-containing protein); A0A453NP17 (Uncharacterized protein); A0A453P9L5 (RPOL9 domain-containing protein); A0A453Q055 (Uncharacterized protein); A0A453RHK7 (Uncharacterized protein); A0A453RLY4 (Uncharacterized protein); A0A453RMW3 (Uncharacterized protein); A0A453S145 (Uncharacterized protein); A0A453S777 (Uncharacterized protein); A0A453SFA6 (Uncharacterized protein); A0A453SHF2 (Uncharacterized protein); A0A453SSZ9 (Uncharacterized protein); A0A453SY60 (RNA_pol_Rpb2_6 domain-containing protein) -> RNA Polymerase III Transcription, and RNA Polymerase I Transcription Initiation
A0A452XD66 (RNA_pol_Rpb1_1 domain-containing protein); A0A452XH67 (Uncharacterized protein); A0A452Y1N1 (Uncharacterized protein); A0A452Y4C6 (DNA-directed RNA polymerase subunit); A0A452YHK8 (DNA-directed RNA polymerase subunit beta); A0A452YZP6 (RPOLD domain-containing protein); A0A452ZFM5 (SANT domain-containing protein); A0A452ZVE5 (Uncharacterized protein); A0A453AV11 (Uncharacterized protein); A0A453B3M1 (TFIIS-type domain-containing protein); A0A453BSV3 (Uncharacterized protein); A0A453BSX0 (Uncharacterized protein); A0A453CQP7 (RPOL4c domain-containing protein); A0A453DVF3 (Repressor of RNA polymerase III transcription); A0A453E5L2 (Uncharacterized protein); A0A453FDM3 (RNA polymerase III subunit C3); A0A453FR31 (RNA_pol_Rpb5_N domain-containing protein); A0A453FTM1 (Uncharacterized protein); A0A453G6D6 (Uncharacterized protein); A0A453GGS3 (DNA-directed RNA polymerase subunit); A0A453H113 (Uncharacterized protein); A0A453HD50 (Uncharacterized protein); A0A453HLF1 (RNA_pol_L_2 domain-containing protein); A0A453HRL5 (Uncharacterized protein); A0A453I0R0 (Uncharacterized protein); A0A453IKD1 (RPOL4c domain-containing protein); A0A453K2U9 (Uncharacterized protein); A0A453KAB7 (Uncharacterized protein); A0A453KG61 (RPOLD domain-containing protein); A0A453KK97 (RPA43_OB domain-containing protein); A0A453KX14 (Uncharacterized protein); A0A453LPU4 (DNA-directed RNA polymerase subunit beta); A0A453LWF3 (Uncharacterized protein); A0A453MDZ9 (RPOLA_N domain-containing protein); A0A453NJE6 (DNA-directed RNA polymerase subunit beta); A0A453NN74 (RNA_pol_Rpb2_3 domain-containing protein); A0A453NP17 (Uncharacterized protein); A0A453P9L5 (RPOL9 domain-containing protein); A0A453Q055 (Uncharacterized protein); A0A453RHK7 (Uncharacterized protein); A0A453RLY4 (Uncharacterized protein); A0A453RMW3 (Uncharacterized protein); A0A453S145 (Uncharacterized protein); A0A453S777 (Uncharacterized protein); A0A453SFA6 (Uncharacterized protein); A0A453SSZ9 (Uncharacterized protein); A0A453SY60 (RNA_pol_Rpb2_6 domain-containing protein) -> RNA Polymerase III Transcription, and RNA Polymerase I Transcription Initiation
A0A452XD66 (RNA_pol_Rpb1_1 domain-containing protein); A0A452XH67 (Uncharacterized protein); A0A452Y1N1 (Uncharacterized protein); A0A452Y4C6 (DNA-directed RNA polymerase subunit); A0A452YHK8 (DNA-directed RNA polymerase subunit beta); A0A452YZP6 (RPOLD domain-containing protein); A0A452ZFM5 (SANT domain-containing protein); A0A452ZVE5 (Uncharacterized protein); A0A453AV11 (Uncharacterized protein); A0A453B3M1 (TFIIS-type domain-containing protein); A0A453BSV3 (Uncharacterized protein); A0A453BSX0 (Uncharacterized protein); A0A453CQP7 (RPOL4c domain-containing protein); A0A453FDM3 (RNA polymerase III subunit C3); A0A453FR31 (RNA_pol_Rpb5_N domain-containing protein); A0A453FTM1 (Uncharacterized protein); A0A453G6D6 (Uncharacterized protein); A0A453GGS3 (DNA-directed RNA polymerase subunit); A0A453H113 (Uncharacterized protein); A0A453HD50 (Uncharacterized protein); A0A453HLF1 (RNA_pol_L_2 domain-containing protein); A0A453HRL5 (Uncharacterized protein); A0A453I0R0 (Uncharacterized protein); A0A453IKD1 (RPOL4c domain-containing protein); A0A453K2U9 (Uncharacterized protein); A0A453KAB7 (Uncharacterized protein); A0A453KG61 (RPOLD domain-containing protein); A0A453KK97 (RPA43_OB domain-containing protein); A0A453KX14 (Uncharacterized protein); A0A453LPU4 (DNA-directed RNA polymerase subunit beta); A0A453LWF3 (Uncharacterized protein); A0A453MDZ9 (RPOLA_N domain-containing protein); A0A453NJE6 (DNA-directed RNA polymerase subunit beta); A0A453NP17 (Uncharacterized protein); A0A453P9L5 (RPOL9 domain-containing protein); A0A453Q055 (Uncharacterized protein); A0A453RHK7 (Uncharacterized protein); A0A453RLY4 (Uncharacterized protein); A0A453RMW3 (Uncharacterized protein); A0A453S777 (Uncharacterized protein); A0A453SFA6 (Uncharacterized protein); A0A453SSZ9 (Uncharacterized protein) -> RNA Polymerase III Transcription, and RNA Polymerase I Transcription Initiation
A0A452Y1N1 (Uncharacterized protein); A0A452YZP6 (RPOLD domain-containing protein); A0A452ZFM5 (SANT domain-containing protein); A0A452ZVE5 (Uncharacterized protein); A0A453AV11 (Uncharacterized protein); A0A453BSX0 (Uncharacterized protein); A0A453CQP7 (RPOL4c domain-containing protein); A0A453FDM3 (RNA polymerase III subunit C3); A0A453G6D6 (Uncharacterized protein); A0A453GGS3 (DNA-directed RNA polymerase subunit); A0A453H113 (Uncharacterized protein); A0A453HD50 (Uncharacterized protein); A0A453HLF1 (RNA_pol_L_2 domain-containing protein); A0A453IKD1 (RPOL4c domain-containing protein); A0A453KX14 (Uncharacterized protein); A0A453LWF3 (Uncharacterized protein); A0A453NJE6 (DNA-directed RNA polymerase subunit beta); A0A453P9L5 (RPOL9 domain-containing protein); A0A453Q055 (Uncharacterized protein); A0A453RHK7 (Uncharacterized protein); A0A453RLY4 (Uncharacterized protein); A0A453S777 (Uncharacterized protein); A0A453SFA6 (Uncharacterized protein) -> RNA polymerase III complex, and Transcription factor TFIIIB complex
A0A452Y1N1 (Uncharacterized protein); A0A452YZP6 (RPOLD domain-containing protein); A0A452ZFM5 (SANT domain-containing protein); A0A452ZVE5 (Uncharacterized protein); A0A453BSX0 (Uncharacterized protein); A0A453FDM3 (RNA polymerase III subunit C3); A0A453GGS3 (DNA-directed RNA polymerase subunit); A0A453H113 (Uncharacterized protein); A0A453HD50 (Uncharacterized protein); A0A453HLF1 (RNA_pol_L_2 domain-containing protein); A0A453IKD1 (RPOL4c domain-containing protein); A0A453LWF3 (Uncharacterized protein); A0A453NJE6 (DNA-directed RNA polymerase subunit beta); A0A453P9L5 (RPOL9 domain-containing protein); A0A453Q055 (Uncharacterized protein); A0A453SFA6 (Uncharacterized protein) -> RNA polymerase III complex
A0A453BQ57 (Ribosomal_L2_C domain-containing protein); A0A453BQA5 (Uncharacterized protein); A0A453CJ88 (Elongation factor G, chloroplastic); A0A453LI87 (Ribosomal_S7 domain-containing protein); A0A453NL32 (Ribosomal_L12 domain-containing protein); A0A453SZR6 (Uncharacterized protein) -> Mixed, incl. EFG, domain V, and Ribosomal protein L7/L12
A0A452YZP6 (RPOLD domain-containing protein); A0A453FDM3 (RNA polymerase III subunit C3); A0A453GGS3 (DNA-directed RNA polymerase subunit); A0A453HLF1 (RNA_pol_L_2 domain-containing protein); A0A453IKD1 (RPOL4c domain-containing protein); A0A453LWF3 (Uncharacterized protein); A0A453NJE6 (DNA-directed RNA polymerase subunit beta); A0A453P9L5 (RPOL9 domain-containing protein); A0A453Q055 (Uncharacterized protein); A0A453SFA6 (Uncharacterized protein) -> RNA polymerase III complex
A0A452YZP6 (RPOLD domain-containing protein); A0A453FDM3 (RNA polymerase III subunit C3); A0A453HLF1 (RNA_pol_L_2 domain-containing protein); A0A453P9L5 (RPOL9 domain-containing protein); A0A453SFA6 (Uncharacterized protein) -> Mixed, incl. Nudix N-terminal, and DNA-directed RNA polymerase subunit Rpo3/Rpb3/RPAC1
A0A453AV11 (Uncharacterized protein); A0A453CQP7 (RPOL4c domain-containing protein); A0A453G6D6 (Uncharacterized protein); A0A453RHK7 (Uncharacterized protein); A0A453S777 (Uncharacterized protein) -> Mixed, incl. RNA polymerase III subunit Rpc25, and DNA-directed RNA polymerase III subunit Rpc5
A0A452XH67 (Uncharacterized protein); A0A452Y4C6 (DNA-directed RNA polymerase subunit); A0A452YHK8 (DNA-directed RNA polymerase subunit beta); A0A453B3M1 (TFIIS-type domain-containing protein); A0A453BSV3 (Uncharacterized protein); A0A453FR31 (RNA_pol_Rpb5_N domain-containing protein); A0A453FTM1 (Uncharacterized protein); A0A453HRL5 (Uncharacterized protein); A0A453I0R0 (Uncharacterized protein); A0A453K2U9 (Uncharacterized protein); A0A453KAB7 (Uncharacterized protein); A0A453KG61 (RPOLD domain-containing protein); A0A453KK97 (RPA43_OB domain-containing protein); A0A453LPU4 (DNA-directed RNA polymerase subunit beta); A0A453MDZ9 (RPOLA_N domain-containing protein); A0A453NP17 (Uncharacterized protein); A0A453SSZ9 (Uncharacterized protein) -> RNA Polymerase I Transcription Initiation, and RNA polymerase Rpb2, domain 7
A0A452XH67 (Uncharacterized protein); A0A452Y4C6 (DNA-directed RNA polymerase subunit); A0A452YHK8 (DNA-directed RNA polymerase subunit beta); A0A453FR31 (RNA_pol_Rpb5_N domain-containing protein); A0A453FTM1 (Uncharacterized protein); A0A453I0R0 (Uncharacterized protein); A0A453K2U9 (Uncharacterized protein); A0A453KAB7 (Uncharacterized protein); A0A453KG61 (RPOLD domain-containing protein); A0A453KK97 (RPA43_OB domain-containing protein); A0A453NP17 (Uncharacterized protein) -> RNA Polymerase I Transcription Initiation, and DNA-directed RNA polymerase III subunit RPC1, C-terminal
A0A452YHK8 (DNA-directed RNA polymerase subunit beta); A0A453I0R0 (Uncharacterized protein); A0A453K2U9 (Uncharacterized protein); A0A453KK97 (RPA43_OB domain-containing protein); A0A453NP17 (Uncharacterized protein) -> Transcription initiation from RNA polymerase I promoter, and RNA polymerase Rpb2, domain 7
A0A452XH67 (Uncharacterized protein); A0A452Y4C6 (DNA-directed RNA polymerase subunit); A0A453FR31 (RNA_pol_Rpb5_N domain-containing protein); A0A453FTM1 (Uncharacterized protein); A0A453KG61 (RPOLD domain-containing protein) -> Mixed, incl. tRNA transcription, and DNA-directed RNA polymerase III subunit RPC1, C-terminal
A0A452Z0T2 (Protein kinase domain-containing protein); A0A453AVG2 (Uncharacterized protein); A0A453ED41 (Protein kinase domain-containing protein); A0A453GDZ3 (Protein kinase domain-containing protein); A0A453HMX2 (Uncharacterized protein); A0A453HN93 (Uncharacterized protein); A0A453I2F6 (PWWP domain-containing protein); A0A453JVZ9 (Protein kinase domain-containing protein); A0A453K4N8 (Uncharacterized protein); A0A453N6N6 (Uncharacterized protein); A0A453S450 (Uncharacterized protein); A0A453S8U2 (PWWP domain-containing protein) -> Nuclear cyclin-dependent protein kinase holoenzyme complex, and PWWP domain
A0A452Z0T2 (Protein kinase domain-containing protein); A0A453AVG2 (Uncharacterized protein); A0A453ED41 (Protein kinase domain-containing protein); A0A453K4N8 (Uncharacterized protein); A0A453N6N6 (Uncharacterized protein); A0A453S450 (Uncharacterized protein) -> Nuclear cyclin-dependent protein kinase holoenzyme complex, and CID domain
A0A452XD79 (30S ribosomal protein S15); A0A452XER3 (Ribosomal_L2 domain-containing protein); A0A452YGD4 (Uncharacterized protein); A0A452YMF3 (Ribosomal_S3_C domain-containing protein); A0A452ZMI7 (50S ribosomal protein L20); A0A453AUC6 (Uncharacterized protein); A0A453B1B4 (Ribosomal_L12 domain-containing protein); A0A453BJT1 (Ribosomal_L16 domain-containing protein); A0A453DVK4 (Uncharacterized protein); A0A453EFN3 (Uncharacterized protein); A0A453EU03 (Ribosomal_S7 domain-containing protein); A0A453FVF4 (Uncharacterized protein); A0A453GCQ3 (Ribosomal_S5_C domain-containing protein); A0A453H6D1 (Uncharacterized protein); A0A453H6N7 (50S ribosomal protein L20); A0A453HUB9 (Uncharacterized protein); A0A453I2L1 (Uncharacterized protein); A0A453JK90 (Ribosomal_S10 domain-containing protein); A0A453K244 (Uncharacterized protein); A0A453S9H6 (Elongation factor G, mitochondrial) -> Mixed, incl. Ribosomal protein L20, and Mitochondrial small ribosomal subunit
A0A452XD79 (30S ribosomal protein S15); A0A453AUC6 (Uncharacterized protein); A0A453EFN3 (Uncharacterized protein); A0A453EU03 (Ribosomal_S7 domain-containing protein); A0A453FVF4 (Uncharacterized protein); A0A453GCQ3 (Ribosomal_S5_C domain-containing protein); A0A453H6D1 (Uncharacterized protein); A0A453I2L1 (Uncharacterized protein); A0A453JK90 (Ribosomal_S10 domain-containing protein); A0A453K244 (Uncharacterized protein) -> Mixed, incl. Ribosomal protein S9, bacterial/plastid, and Ribosomal protein S14, bacterial/plastid
A0A452XD08 (Uncharacterized protein); A0A452Y374 (BHLH domain-containing protein); A0A452YW49 (Uncharacterized protein); A0A452Z3U8 (BZIP domain-containing protein); A0A452ZIQ8 (BZIP domain-containing protein); A0A453A333 (WW domain-containing protein); A0A453ABT9 (Uncharacterized protein); A0A453ADA9 (Methyltransf_11 domain-containing protein); A0A453AQT4 (Uncharacterized protein); A0A453AXG2 (BZIP domain-containing protein); A0A453BAM4 (Uncharacterized protein); A0A453BUE2 (CS domain-containing protein); A0A453C3L9 (Ubiquitin carboxyl-terminal hydrolase); A0A453D0N0 (BHLH domain-containing protein); A0A453D8U0 (PMEI domain-containing protein); A0A453E4X7 (BHLH domain-containing protein); A0A453E559 (BHLH domain-containing protein); A0A453EPU1 (Uncharacterized protein); A0A453EV96 (Uncharacterized protein); A0A453G5T9 (Uncharacterized protein); A0A453G8P0 (BTB domain-containing protein); A0A453GP01 (Uncharacterized protein); A0A453HHY6 (WD_REPEATS_REGION domain-containing protein); A0A453IZ97 (Uncharacterized protein); A0A453IZB9 (USP domain-containing protein); A0A453J760 (GH16 domain-containing protein); A0A453JIP6 (Uncharacterized protein); A0A453JRB5 (BZIP domain-containing protein); A0A453K7G4 (XS domain-containing protein); A0A453K7K7 (WD_REPEATS_REGION domain-containing protein); A0A453K817 (WD_REPEATS_REGION domain-containing protein); A0A453KNW7 (Uncharacterized protein); A0A453L0G6 (BHLH domain-containing protein); A0A453M0V3 (Uncharacterized protein); A0A453M2U2 (BZIP domain-containing protein); A0A453M4Q4 (PMEI domain-containing protein); A0A453M7U4 (BHLH domain-containing protein); A0A453M9H0 (Uncharacterized protein); A0A453M9I0 (Uncharacterized protein); A0A453M9I9 (Uncharacterized protein); A0A453M9J4 (Uncharacterized protein); A0A453M9P4 (Uncharacterized protein); A0A453MB37 (Uncharacterized protein); A0A453MBQ5 (PMEI domain-containing protein); A0A453MBW0 (Uncharacterized protein); A0A453MC58 (PMEI domain-containing protein); A0A453MCF4 (Uncharacterized protein); A0A453MCF9 (PMEI domain-containing protein); A0A453N8V4 (Uncharacterized protein); A0A453NJ71 (BZIP domain-containing protein); A0A453NWR3 (Ubiquitin carboxyl-terminal hydrolase); A0A453PND8 (Uncharacterized protein); A0A453PRY8 (Uncharacterized protein); A0A453QTY0 (Ubiquitin carboxyl-terminal hydrolase); A0A453R1X1 (Uncharacterized protein); A0A453RQS0 (Uncharacterized protein); A0A453SND8 (Uncharacterized protein); A0A453T1A4 (BZIP domain-containing protein); A0A453T8Y1 (Uncharacterized protein) -> Mixed, incl. Nuclear Receptor transcription pathway, and Histone acetyltransferase activity
A0A452XD08 (Uncharacterized protein); A0A452Y374 (BHLH domain-containing protein); A0A452YW49 (Uncharacterized protein); A0A452Z3U8 (BZIP domain-containing protein); A0A452ZIQ8 (BZIP domain-containing protein); A0A453A333 (WW domain-containing protein); A0A453ABT9 (Uncharacterized protein); A0A453ADA9 (Methyltransf_11 domain-containing protein); A0A453AQT4 (Uncharacterized protein); A0A453AXG2 (BZIP domain-containing protein); A0A453BAM4 (Uncharacterized protein); A0A453BUE2 (CS domain-containing protein); A0A453D0N0 (BHLH domain-containing protein); A0A453D8U0 (PMEI domain-containing protein); A0A453E4X7 (BHLH domain-containing protein); A0A453E559 (BHLH domain-containing protein); A0A453EV96 (Uncharacterized protein); A0A453G5T9 (Uncharacterized protein); A0A453G8P0 (BTB domain-containing protein); A0A453GP01 (Uncharacterized protein); A0A453J760 (GH16 domain-containing protein); A0A453JIP6 (Uncharacterized protein); A0A453JRB5 (BZIP domain-containing protein); A0A453KNW7 (Uncharacterized protein); A0A453L0G6 (BHLH domain-containing protein); A0A453M0V3 (Uncharacterized protein); A0A453M2U2 (BZIP domain-containing protein); A0A453M4Q4 (PMEI domain-containing protein); A0A453M7U4 (BHLH domain-containing protein); A0A453M9I0 (Uncharacterized protein); A0A453M9J4 (Uncharacterized protein); A0A453MB37 (Uncharacterized protein); A0A453MBQ5 (PMEI domain-containing protein); A0A453MC58 (PMEI domain-containing protein); A0A453MCF9 (PMEI domain-containing protein); A0A453N8V4 (Uncharacterized protein); A0A453NJ71 (BZIP domain-containing protein); A0A453PND8 (Uncharacterized protein); A0A453PRY8 (Uncharacterized protein); A0A453R1X1 (Uncharacterized protein); A0A453RQS0 (Uncharacterized protein); A0A453SND8 (Uncharacterized protein); A0A453T1A4 (BZIP domain-containing protein) -> Mixed, incl. Nuclear Receptor transcription pathway, and Histone acetyltransferase activity
A0A452XD08 (Uncharacterized protein); A0A452Y374 (BHLH domain-containing protein); A0A452YW49 (Uncharacterized protein); A0A452Z3U8 (BZIP domain-containing protein); A0A452ZIQ8 (BZIP domain-containing protein); A0A453A333 (WW domain-containing protein); A0A453ABT9 (Uncharacterized protein); A0A453ADA9 (Methyltransf_11 domain-containing protein); A0A453AQT4 (Uncharacterized protein); A0A453AXG2 (BZIP domain-containing protein); A0A453BAM4 (Uncharacterized protein); A0A453D0N0 (BHLH domain-containing protein); A0A453D8U0 (PMEI domain-containing protein); A0A453E4X7 (BHLH domain-containing protein); A0A453E559 (BHLH domain-containing protein); A0A453EV96 (Uncharacterized protein); A0A453G5T9 (Uncharacterized protein); A0A453G8P0 (BTB domain-containing protein); A0A453GP01 (Uncharacterized protein); A0A453J760 (GH16 domain-containing protein); A0A453JRB5 (BZIP domain-containing protein); A0A453KNW7 (Uncharacterized protein); A0A453L0G6 (BHLH domain-containing protein); A0A453M0V3 (Uncharacterized protein); A0A453M2U2 (BZIP domain-containing protein); A0A453M4Q4 (PMEI domain-containing protein); A0A453M7U4 (BHLH domain-containing protein); A0A453MB37 (Uncharacterized protein); A0A453MBQ5 (PMEI domain-containing protein); A0A453MC58 (PMEI domain-containing protein); A0A453MCF9 (PMEI domain-containing protein); A0A453N8V4 (Uncharacterized protein); A0A453NJ71 (BZIP domain-containing protein); A0A453PND8 (Uncharacterized protein); A0A453PRY8 (Uncharacterized protein); A0A453R1X1 (Uncharacterized protein); A0A453SND8 (Uncharacterized protein); A0A453T1A4 (BZIP domain-containing protein) -> Mixed, incl. Histone acetyltransferase activity, and Nuclear Receptor transcription pathway
A0A452XD08 (Uncharacterized protein); A0A452Y374 (BHLH domain-containing protein); A0A452YW49 (Uncharacterized protein); A0A452Z3U8 (BZIP domain-containing protein); A0A452ZIQ8 (BZIP domain-containing protein); A0A453ABT9 (Uncharacterized protein); A0A453AQT4 (Uncharacterized protein); A0A453AXG2 (BZIP domain-containing protein); A0A453BAM4 (Uncharacterized protein); A0A453D8U0 (PMEI domain-containing protein); A0A453E4X7 (BHLH domain-containing protein); A0A453E559 (BHLH domain-containing protein); A0A453G5T9 (Uncharacterized protein); A0A453G8P0 (BTB domain-containing protein); A0A453GP01 (Uncharacterized protein); A0A453J760 (GH16 domain-containing protein); A0A453JRB5 (BZIP domain-containing protein); A0A453L0G6 (BHLH domain-containing protein); A0A453M0V3 (Uncharacterized protein); A0A453M2U2 (BZIP domain-containing protein); A0A453M4Q4 (PMEI domain-containing protein); A0A453M7U4 (BHLH domain-containing protein); A0A453MC58 (PMEI domain-containing protein); A0A453MCF9 (PMEI domain-containing protein); A0A453NJ71 (BZIP domain-containing protein); A0A453PND8 (Uncharacterized protein); A0A453PRY8 (Uncharacterized protein); A0A453R1X1 (Uncharacterized protein); A0A453SND8 (Uncharacterized protein); A0A453T1A4 (BZIP domain-containing protein) -> Mixed, incl. Nuclear Receptor transcription pathway, and Histone acetyltransferase activity
A0A452XD08 (Uncharacterized protein); A0A452Y374 (BHLH domain-containing protein); A0A452Z3U8 (BZIP domain-containing protein); A0A452ZIQ8 (BZIP domain-containing protein); A0A453ABT9 (Uncharacterized protein); A0A453AQT4 (Uncharacterized protein); A0A453AXG2 (BZIP domain-containing protein); A0A453BAM4 (Uncharacterized protein); A0A453E4X7 (BHLH domain-containing protein); A0A453E559 (BHLH domain-containing protein); A0A453G8P0 (BTB domain-containing protein); A0A453GP01 (Uncharacterized protein); A0A453J760 (GH16 domain-containing protein); A0A453JRB5 (BZIP domain-containing protein); A0A453L0G6 (BHLH domain-containing protein); A0A453M0V3 (Uncharacterized protein); A0A453M4Q4 (PMEI domain-containing protein); A0A453M7U4 (BHLH domain-containing protein); A0A453MC58 (PMEI domain-containing protein); A0A453MCF9 (PMEI domain-containing protein); A0A453PRY8 (Uncharacterized protein); A0A453R1X1 (Uncharacterized protein); A0A453SND8 (Uncharacterized protein); A0A453T1A4 (BZIP domain-containing protein) -> Mixed, incl. Transcription factor AIG1-like, and Histone acetyltransferase activity
A0A452Z3U8 (BZIP domain-containing protein); A0A452ZIQ8 (BZIP domain-containing protein); A0A453ABT9 (Uncharacterized protein); A0A453AQT4 (Uncharacterized protein); A0A453AXG2 (BZIP domain-containing protein); A0A453BAM4 (Uncharacterized protein); A0A453E4X7 (BHLH domain-containing protein); A0A453E559 (BHLH domain-containing protein); A0A453G8P0 (BTB domain-containing protein); A0A453GP01 (Uncharacterized protein); A0A453J760 (GH16 domain-containing protein); A0A453L0G6 (BHLH domain-containing protein); A0A453M0V3 (Uncharacterized protein); A0A453M4Q4 (PMEI domain-containing protein); A0A453MCF9 (PMEI domain-containing protein); A0A453PRY8 (Uncharacterized protein); A0A453T1A4 (BZIP domain-containing protein) -> Mixed, incl. Transcription factor AIG1-like, and Positive regulation of transcription from RNA polymerase II promoter involved in unfolded protein response
A0A452Z3U8 (BZIP domain-containing protein); A0A453AQT4 (Uncharacterized protein); A0A453BAM4 (Uncharacterized protein); A0A453E4X7 (BHLH domain-containing protein); A0A453MCF9 (PMEI domain-containing protein); A0A453PRY8 (Uncharacterized protein); A0A453T1A4 (BZIP domain-containing protein) -> Mixed, incl. bZIP transcription factor RISBZ3/4/5, and Positive regulation of transcription from RNA polymerase II promoter involved in unfolded protein response
A0A452ZIQ8 (BZIP domain-containing protein); A0A453ABT9 (Uncharacterized protein); A0A453AXG2 (BZIP domain-containing protein); A0A453E559 (BHLH domain-containing protein); A0A453J760 (GH16 domain-containing protein); A0A453M0V3 (Uncharacterized protein); A0A453M4Q4 (PMEI domain-containing protein) -> Mixed, incl. Histone acetylation protein, and Positive regulation of transcription from RNA polymerase II promoter involved in unfolded protein response
